Hopanoid biosynthesis in Mycetohabitans endofungorum

Class: Secondary metabolite biosynthesis. Proteins placed by automatic annotation (unreviewed entries).

Other members. Genes: B0O95_12213 (A0A2P5K6T1)
